A KEGG organism pathway
Organism: Winmispira thermophila DSM 6192 (Prokaryotes > Bacteria > Spirochaetota > Winmispira)
Genes are placed on KEGG's reference pathway by orthology. The organism may not use every step.

Reactions:
trans-Cinnamate => cis-3-(3-Carboxyethenyl)-3,5-cyclohexadiene-1,2-diol. trans-Cinnamate + Oxygen + NADH + H+ <=> cis-3-(3-Carboxyethenyl)-3,5-cyclohexadiene-1,2-diol + NAD+ (R06783, EC 1.14.12.19). Catalysed by 3-phenylpropionate/trans-cinnamate dioxygenase ferredoxin component: STHERM_c05740.
Phenylpropanoate => cis-3-(Carboxy-ethyl)-3,5-cyclo-hexadiene-1,2-diol. Phenylpropanoate + Oxygen + NADH + H+ <=> cis-3-(Carboxy-ethyl)-3,5-cyclo-hexadiene-1,2-diol + NAD+ (R06782, EC 1.14.12.19). Catalysed by 3-phenylpropionate/trans-cinnamate dioxygenase ferredoxin component: STHERM_c05740.
Phenylpyruvate <=> L-Phenylalanine. L-Phenylalanine + 2-Oxoglutarate <=> Phenylpyruvate + L-Glutamate (R00694, EC 2.6.1.9). Catalysed by histidinol-phosphate aminotransferase: STHERM_c13430.

This pathway is Phenylalanine metabolism - Winmispira thermophila DSM 6192.
KEGG pathway sta00360
Class: Metabolism > Amino acid metabolism
